Pathway: Bacterial secretion system - Candidatus Minimicrobia vallesae
KEGG pathway mvl03070
Organism: Candidatus Minimicrobia vallesae (Prokaryotes > Bacteria > Bacteria incertae sedis > Minimicrobia)
Genes are placed on KEGG's reference pathway by orthology. The organism may not use every step.
Only part of this genome's gene assignments is listed here.
Class: Environmental Information Processing > Membrane transport

Genes:
- secE (KOY49_02170): preprotein translocase subunit SecE [K03073]
- secG (KOY49_03470): preprotein translocase subunit SecG [K03075]
- secY (KOY49_02400): preprotein translocase subunit SecY [K03076]
